Cationic antimicrobial peptide (CAMP) resistance - Lentilactobacillus laojiaonis
KEGG pathway llao01503
Organism: Lentilactobacillus laojiaonis (Prokaryotes > Bacteria > Bacilli > Lentilactobacillus)
Projected from a reference pathway through KEGG orthologs, so not all of it need apply to this organism.
Only part of this genome's gene assignments is listed here.
Class: Human Diseases > Drug resistance: antimicrobial

Genes
  LHL71_03570: N-acetylmuramoyl-L-alanine amidase [K01448; EC 3.5.1.28]
  LHL71_06415: trypsin-like peptidase domain-containing protein [K04771; EC 3.4.21.107]
  mprF (LHL71_04765): bifunctional lysylphosphatidylglycerol flippase/synthetase MprF [K14205; EC 2.3.2.3]
